# Alanine, aspartate and glutamate metabolism - Streptococcus australis
KEGG pathway saup00250
Organism: Streptococcus australis (Prokaryotes > Bacteria > Bacilli > Streptococcus)
Genes are placed on KEGG's reference pathway by orthology. The organism may not use every step.
Class: Metabolism > Amino acid metabolism

[Reactions]
L-Glutamate <=> Ammonia + 2-Oxoglutarate. L-Glutamate + NADP+ + H2O <=> 2-Oxoglutarate + Ammonia + NADPH + H+ (R00248, EC 1.4.1.4). Catalysed by glutamate dehydrogenase (NADP+): gdhA (NCTC3168_01080).
L-Glutamate => L-Glutamine. ATP + L-Glutamate + Ammonia <=> ADP + Orthophosphate + L-Glutamine (R00253, EC 6.3.1.2). Catalysed by glutamine synthetase: glnA (NCTC3168_00983).
L-Glutamine => Ammonia + L-Glutamate. L-Glutamine + H2O <=> L-Glutamate + Ammonia (R00256, EC 6.3.5.5). Catalysed by carbamoyl-phosphate synthase large subunit: carB2 (NCTC3168_01602); carbamoyl-phosphate synthase small subunit: carA (NCTC3168_01601).
L-Glutamine => Carbamoyl phosphate. 2 ATP + L-Glutamine + HCO3- + H2O <=> 2 ADP + Orthophosphate + L-Glutamate + Carbamoyl phosphate (R00575, EC 6.3.5.5). Catalysed by carbamoyl-phosphate synthase large subunit: carB2; carbamoyl-phosphate synthase small subunit: carA.
L-Glutamine => D-Glucosamine 6-phosphate. L-Glutamine + D-Fructose 6-phosphate <=> L-Glutamate + D-Glucosamine 6-phosphate (R00768, EC 2.6.1.16). Catalysed by glutamine---fructose-6-phosphate transaminase (isomerizing): glmS (NCTC3168_00435).
L-Glutamine => 5-Phosphoribosylamine. 5-Phosphoribosylamine + Diphosphate + L-Glutamate <=> L-Glutamine + 5-Phospho-alpha-D-ribose 1-diphosphate + H2O (R01072, EC 2.4.2.14). Catalysed by amidophosphoribosyltransferase: purF (NCTC3168_00724).
L-Alanine <=> Pyruvate. L-Alanine + 2-Oxoglutarate <=> Pyruvate + L-Glutamate (R00258, EC 2.6.1.2). Catalysed by alanine-synthesizing transaminase: aspC (NCTC3168_01147).
Pyruvate => L-Alanine. L-Alanine + NAD+ + H2O <=> Pyruvate + Ammonia + NADH + H+ (R00396, EC 1.4.1.1). Catalysed by alanine dehydrogenase: ald2 (NCTC3168_01296).
L-Aspartate => L-Asparagine. ATP + L-Aspartate + Ammonia <=> AMP + Diphosphate + L-Asparagine (R00483, EC 6.3.1.1). Catalysed by aspartate--ammonia ligase: asnA (NCTC3168_00659).
L-Asparagine => L-Aspartate. L-Asparagine + H2O <=> L-Aspartate + Ammonia (R00485, EC 3.5.1.1). Catalysed by L-asparaginase: ansA (NCTC3168_01144).
L-Asparagine => 2-Oxosuccinamate. L-Asparagine + 2-Oxo acid <=> 2-Oxosuccinamate + L-Amino acid (R01346, EC 2.6.1.14). Catalysed by asparagine---oxo-acid transaminase: NCTC3168_01580.
L-Aspartate => N6-(1,2-Dicarboxyethyl)-AMP. GTP + IMP + L-Aspartate <=> GDP + Orthophosphate + N6-(1,2-Dicarboxyethyl)-AMP (R01135, EC 6.3.4.4). Catalysed by adenylosuccinate synthase: purA (NCTC3168_00902).
N6-(1,2-Dicarboxyethyl)-AMP => Fumarate. N6-(1,2-Dicarboxyethyl)-AMP <=> Fumarate + AMP (R01083, EC 4.3.2.2). Catalysed by adenylosuccinate lyase: purB (NCTC3168_00712).
L-Aspartate => N-Carbamoyl-L-aspartate. Carbamoyl phosphate + L-Aspartate <=> Orthophosphate + N-Carbamoyl-L-aspartate (R01397, EC 2.1.3.2). Catalysed by aspartate carbamoyltransferase catalytic subunit: pyrB (NCTC3168_01600).
